GMP biosynthesis in Nostocoides australiense Ben110

Class: Purine metabolism. Proteins placed by automatic annotation (unreviewed entries).

Sub-pathway: GMP from XMP (L-Gln route)
Step 1 of 1: GMP synthase (glutamine-hydrolyzing) (EC 6.3.5.2). Genes: guaA (BN11_600002, W6K1D2)
  XMP + L-glutamine + ATP + H2O = GMP + L-glutamate + AMP + diphosphate + 2 H(+) [RHEA:11680]
